RNA processing > organelle machinery > pre-mRNA splicing > plastidial RNA splicing > group-II intron splicing
Gossypium hirsutum, MapMan bin assignment (PLAZA 5.0)

Identifier: 16.11.4.1.1
Parent bin: RNA processing > organelle machinery > pre-mRNA splicing > plastidial RNA splicing
Child terms with annotated genes: RNA processing > organelle machinery > pre-mRNA splicing > plastidial RNA splicing > group-II intron splicing > maturase (MatK) (4); RNA processing > organelle machinery > pre-mRNA splicing > plastidial RNA splicing > group-II intron splicing > cPTH splicing factor (4); RNA processing > organelle machinery > pre-mRNA splicing > plastidial RNA splicing > group-II intron splicing > splicing factor (WSL4) (2); RNA processing > organelle machinery > pre-mRNA splicing > plastidial RNA splicing > group-II intron splicing > splicing factor (PBF2) (2); RNA processing > organelle machinery > pre-mRNA splicing > plastidial RNA splicing > group-II intron splicing > ribonuclease (RNC1) (2); RNA processing > organelle machinery > pre-mRNA splicing > plastidial RNA splicing > group-II intron splicing > RNA helicase (ISE2) (2); RNA processing > organelle machinery > pre-mRNA splicing > plastidial RNA splicing > group-II intron splicing > basal splicing factor (WTF1) (2); RNA processing > organelle machinery > pre-mRNA splicing > plastidial RNA splicing > group-II intron splicing > basal splicing factor (RH3) (2); RNA processing > organelle machinery > pre-mRNA splicing > plastidial RNA splicing > group-II intron splicing > splicing factor (mTERF4) (1); RNA processing > organelle machinery > pre-mRNA splicing > plastidial RNA splicing > group-II intron splicing > splicing factor (THA8) (2); RNA processing > organelle machinery > pre-mRNA splicing > plastidial RNA splicing > group-II intron splicing > splicing factor (CRS1) (2); RNA processing > organelle machinery > pre-mRNA splicing > plastidial RNA splicing > group-II intron splicing > CRS2-CAF splicing factor complexes (6)

RNA processing > organelle machinery > pre-mRNA splicing > plastidial RNA splicing > group-II intron splicing > maturase (MatK) (4):
Gohir.1Z050066, Gohir.A04G039120, Gohir.A04G039150, Gohir.A08G095662

RNA processing > organelle machinery > pre-mRNA splicing > plastidial RNA splicing > group-II intron splicing > cPTH splicing factor (4):
- Gohir.A09G178000
- Gohir.A12G265900
- Gohir.D09G173600
- Gohir.D12G266100

RNA processing > organelle machinery > pre-mRNA splicing > plastidial RNA splicing > group-II intron splicing > splicing factor (WSL4) (2):
- Gohir.D06G029600
- Gohir.A06G030375

RNA processing > organelle machinery > pre-mRNA splicing > plastidial RNA splicing > group-II intron splicing > splicing factor (PBF2) (2):
Gohir.A06G110000, Gohir.D06G112000

RNA processing > organelle machinery > pre-mRNA splicing > plastidial RNA splicing > group-II intron splicing > ribonuclease (RNC1) (2):
Gohir.A12G075200, Gohir.D12G073300

RNA processing > organelle machinery > pre-mRNA splicing > plastidial RNA splicing > group-II intron splicing > RNA helicase (ISE2) (2):
Gohir.D05G322000, Gohir.A05G319700

RNA processing > organelle machinery > pre-mRNA splicing > plastidial RNA splicing > group-II intron splicing > basal splicing factor (WTF1) (2):
- Gohir.D07G143600
- Gohir.A07G138500

RNA processing > organelle machinery > pre-mRNA splicing > plastidial RNA splicing > group-II intron splicing > basal splicing factor (RH3) (2):
Gohir.A11G276000, Gohir.D11G286400

RNA processing > organelle machinery > pre-mRNA splicing > plastidial RNA splicing > group-II intron splicing > splicing factor (mTERF4) (1):
Gohir.D08G078500

RNA processing > organelle machinery > pre-mRNA splicing > plastidial RNA splicing > group-II intron splicing > splicing factor (THA8) (2):
Gohir.A05G092100, Gohir.D05G092900

RNA processing > organelle machinery > pre-mRNA splicing > plastidial RNA splicing > group-II intron splicing > splicing factor (CRS1) (2):
Gohir.A11G164200, Gohir.D11G170500

RNA processing > organelle machinery > pre-mRNA splicing > plastidial RNA splicing > group-II intron splicing > CRS2-CAF splicing factor complexes (6):
- Gohir.D06G064400
- Gohir.A03G137900
- Gohir.A06G065800
- Gohir.A07G174100
- Gohir.D07G181300
- Gohir.D02G160900
